Organism: Physcomitrella patens
Source: MossCyc enzyme list, placed on PMN pathways by enzyme name (computationally predicted pathway/genome database)

Steps:
1. L-asparagine + H2O => L-aspartate + ammonium (EC 3.5.1.38, 3.5.1.1; location: periplasm (sensu Gram-negative Bacteria), cytosol)
   enzyme: asparaginase, encoded by Pp3c21_15520, Pp3s34_550, Pp3c10_3850, Pp3c14_14930
   enzyme: L-asparaginase, encoded by Pp3c27_3290

Genes (5): Pp3c21_15520, Pp3s34_550, Pp3c10_3850, Pp3c27_3290, Pp3c14_14930

The pathway described above is: L-asparagine degradation I

Identifier: ASPARAGINE-DEG1-PWY
Pathway class: L-asparagine Degradation
Evidence in the reference record: experimental

Summary (from the reference record of this pathway):
Asparagine is the first amino acid discovered in plants. It is the major nitrogen transport and storage compound. In plants, asparagine is further metabolized in two routes, via asparaginase (see asparagine degradation I) or asparagine aminotransferase (see asparagine degradation II). Studies in pea suggested that the predominant route differs in different tissues. The asparaginase pathway predominates in seeds, whereas the aminotransferase pathway predominates in leaves. In the asparaginase pathway, as depicted here, asparagine is deaminated to release aspartate and ammonia. The liberated ammonia is reassimilated and utilized in synthesis of all nitrogen-containing-compounds of the cell and in particular the amino acids. In plants, there is no evidence that the other product aspartate is further metabolized to phosphoenolpyruvate as depicted in the MetaCyc human pathway (asparagine degradation I).
